Vitamin B12 metabolism in Methylobacterium mesophilicum SR1 6 6
Subsystem of AGORA2 Methylobacterium mesophilicum SR1 6 6, a genome-scale metabolic model of Methylobacterium mesophilicum SR1 6 6, version 2.01. It holds 32 reactions and 30 genes.
Reactions are grouped by the subsystem they have in other AGORA2 strains.

reaction | equation | compartment | EC | gene rule | PMID
CBIAT: Cobinamide adenyltransferase | ATP + Cobinamide + H+ <=> Adenosyl cobinamide + triphosphate(5-) | cytoplasm | 2.5.1.17 | g.32388.CDS.1062 or g.32388.CDS.5630 | -
ADOCBIK: Adenosyl cobinamide kinase | Adenosyl cobinamide + ATP => Adenosyl cobinamide phosphate + ADP + H+ | cytoplasm | 2.7.1.156 | g.32388.CDS.5725 | -
ACBIPGT: Adenosyl cobinamide phosphate guanyltransferase | Adenosyl cobinamide phosphate + GTP + H+ => Adenosine-GDP-cobinamide + Diphosphate | cytoplasm | 2.7.1.156 | 908290.3.5319_35.peg | -
ADOCBLS: Adenosylcobalamin 5-phosphate synthase | Adenosine-GDP-cobinamide + N1-(alpha-D-ribosyl)-5,6-dimethylbenzimidazole => Adenosylcobalamin + GMP + H+ | cytoplasm | 3.1.3.73 | 908290.3.5212_38.peg | -
ADOCBIK2: Adenosyl cobinamide kinase (GTP) | Adenosyl cobinamide + GTP => Adenosyl cobinamide phosphate + GDP + H+ | cytoplasm | 2.7.1.156 | g.32388.CDS.5725 | -
CPC3MT: precorrin-3B C17-methyltransferase | S-Adenosyl-L-methionine + cobalt-precorrin 3 => S-Adenosyl-L-homocysteine + cobalt-precorrin 4 | cytoplasm | 2.1.1.131 | 908290.3.460_8.peg | -
P1CM: S adenosyl L methionine precorrin 1 C methyltransferase | S-Adenosyl-L-methionine + Precorrin 1 <=> S-Adenosyl-L-homocysteine + dihydrosirohydrochlorin | cytoplasm | - | g.32388.CDS.5536 | -
UPP3MT3: S adenosyl L methionine uroporphyrinogen III C methyltransferase | S-Adenosyl-L-methionine + Uroporphyrinogen III <=> S-Adenosyl-L-homocysteine + H+ + Precorrin 1 | cytoplasm | - | g.32388.CDS.5536 | -
PC20M: precorrin-2 C20-methyltransferase | S-Adenosyl-L-methionine + dihydrosirohydrochlorin => S-Adenosyl-L-homocysteine + H+ + Precorrin 3 A | cytoplasm | 2.1.1.130 | 908290.3.459.peg | -
PRE3A: Cobalamin biosynthesis protein CobG | H+ + 0.5 O2 + Precorrin 3 A => Precorrin 3B | cytoplasm | 1.14.13.83 | 908290.3.457_40.peg | -
PC17M: precorrin-3B C17-methyltransferase | S-Adenosyl-L-methionine + Precorrin 3B => S-Adenosyl-L-homocysteine + 3 H+ + Precorrin 4 | cytoplasm | 2.1.1.131 | 908290.3.460_8.peg | -
PC11M: precorrin-4 C11-methyltransferase | S-Adenosyl-L-methionine + Precorrin 4 => S-Adenosyl-L-homocysteine + H+ + Precorrin 5 | cytoplasm | 2.1.1.133 | 908290.3.464.peg | -
R05219: Precorrin 5 <=> Precorrin 6X | S-Adenosyl-L-methionine + H2O + Precorrin 5 => Acetate + S-Adenosyl-L-homocysteine + H+ + Precorrin 6A | cytoplasm | 2.1.1.152 | 908290.3.4686.peg | -
PC6AR: precorrin-6A reductase | H+ + NADPH + Precorrin 6A => NADP+ + Precorrin 6B | cytoplasm | 1.3.1.54 | 908290.3.461_16.peg | -
PC6YM: precorrin-6Y C5,15-methyltransferase (decarboxylating) | 2 S-Adenosyl-L-methionine + Precorrin 6B => 2 S-Adenosyl-L-homocysteine + CO2 + 2 H+ + Precorrin 8 | cytoplasm | 2.1.1.132 | 908290.3.462_22_18.peg | -
PC8XM: precorrin-8X methylmutase | H+ + Precorrin 8 => Hydrogenobyrinate | cytoplasm | 5.4.1.2 | 908290.3.458_25.peg | -
R05224: Hydrogenobyrinate  <=> Hydrogenobyrinate a,c diamide | 2 ATP + 2 L-glutamine + H2O + Hydrogenobyrinate => 2 ADP + 2 L-glutamate + H+ + Hydrogenobyrinate a,c diamide + Diphosphate | cytoplasm | 6.3.5.9, 6.3.5.11 | 908290.3.465_28.peg | -
COCHL: cobaltochelatase | ATP + Co2+ + H2O + Hydrogenobyrinate a,c diamide => ADP + Cob(II)yrinate a,c diamide + 3 H+ + phosphate | cytoplasm | 6.6.1.2 | 908290.3.455_49.peg or 908290.3.5384_45.peg or 908290.3.5385_44.peg | -
CYRDAR: cob(II)yrinic acid a,c-diamide reductase | 2 Cob(II)yrinate a,c diamide + NADH => 2 Cob(I)yrinate a,c diamide + H+ + NAD+ | cytoplasm | 1.16.8.1 | 908290.3.peg.1765 or 908290.3.peg.5320 | -
CYRDAAT: cob(I)yrinic acid a,c-diamide adenosyltransferase | ATP + Cob(I)yrinate a,c diamide + H+ => Adenosyl cobyrinate diamide + triphosphate(5-) | cytoplasm | 2.5.1.17 | 908290.3.1765_31.peg or 908290.3.5320_29.peg | -
ADCYRS: adenosylcobyric acid synthase (glutamine-hydrolysing) | Adenosyl cobyrinate diamide + 4 ATP + 4 L-glutamine + 4 H2O => adenosyl-cobyric acid + 4 ADP + 4 L-glutamate + 4 H+ + 4 phosphate | cytoplasm | 6.3.5.10 | 908290.3.5321.peg | -
ADCPS2: adenosylcobinamide-phosphate synthase | adenosyl-cobyric acid + D-1-Aminopropan-2-ol O-phosphate + ATP => Adenosyl cobinamide phosphate + ADP + H+ + phosphate | cytoplasm | 6.3.1.10 | 908290.3.5325_33.peg | -
SHCHCC: sirohydrochlorin cobaltochelatase | Co2+ + dihydrosirohydrochlorin => cobalt-precorrin 2 + 3 H+ | cytoplasm | 4.99.1.3 | 908290.3.peg.5798 | -
SHCHD2: sirohydrochlorin dehydrogenase (NAD) | dihydrosirohydrochlorin + NAD+ => H+ + NADH + sirohydrochlorin | cytoplasm | 1.3.1.76, 2.1.1.107 | 908290.3.5798_1_2.peg or 908290.3.5798_1_2.peg | -
SHCHF: sirohydrochlorin ferrochelatase | Fe2+ + sirohydrochlorin => 3 H+ + Siroheme | cytoplasm | 2.1.1.107, 1.3.1.76, 4.99.1.4 | g.32388.CDS.5536 | -
CPC6R: precorrin-6A reductase | cobalt-precorrin 6 + H+ + NADPH => cobalt-dihydro-precorrin 6 + NADP+ | cytoplasm | 1.3.1.54 | 908290.3.461_16.peg | -
CPC6MT: precorrin-6Y C5,15-methyltransferase (decarboxylating) | 2 S-Adenosyl-L-methionine + cobalt-dihydro-precorrin 6 => 2 S-Adenosyl-L-homocysteine + CO2 + cobalt-precorrin 8 + H+ | cytoplasm | 2.1.1.132 | 908290.3.462_22_18.peg | -
CPC8MM: precorrin-8X methylmutase | cobalt-precorrin 8 <=> Cobyrinate | cytoplasm | 5.4.1.2 | 908290.3.458_25.peg | -
CYRDAS: Cob(II)yrinate a,c-diamide synthase (glutamine-hydrolysing) | 2 ATP + Cobyrinate + 2 L-glutamine + H2O => 2 ADP + Cob(II)yrinate a,c diamide + 2 L-glutamate + H+ + Diphosphate | cytoplasm | 6.3.1.- | 908290.3.465_28.peg | -
MPML: Mg-protoporphyrin IX magnesium-lyase | ATP + H2O + magnesium + Protoporphyrin => ADP + 2 H+ + Mg-protoporphyrin IX (iMEO21, iAF692) + phosphate | cytoplasm | 6.6.1.1 | g.32388.CDS.4948 or g.32388.CDS.4982 or g.32388.CDS.4686 | -
RZ5PP: alpha-ribazole 5-phosphate phosphatase | N1-(5-Phospho-alpha-D-ribosyl)-5,6-dimethylbenzimidazole + H2O => phosphate + N1-(alpha-D-ribosyl)-5,6-dimethylbenzimidazole | cytoplasm | 3.1.3.- | - | -
THRPD: threonine-phosphate decarboxylase | H+ + L-Threonine O-3-phosphate => D-1-Aminopropan-2-ol O-phosphate + CO2 | cytoplasm | 4.1.1.81 | 908290.3.5326.peg | -